EMBL GEMs Desulfotomaculum thermocisternum DSM 10259: Transport, Inner Membrane
Organism: Desulfotomaculum thermocisternum DSM 10259
48 reactions and 15 genes.
The model file names no subsystems; reactions are grouped by the subsystem or pathway that their identifiers have in BiGG, VMH, KEGG or MetaCyc, so a group may be only a fragment of its pathway.

1. 1,3-propanediol transporter (facilitated diffusion, periplasm) (13PPDtpp)
   1,3-Propanediol [periplasm] <-> 1,3-Propanediol [cytosol]

2. 2-Acyl-sn-glycero-3-phosphatidate (n-C12:0) transporter via facilitated diffusion (periplasm) (2AGPA120tipp)
   2-dodecanoyl-sn-glycerol 3-phosphate [periplasm] -> 2-dodecanoyl-sn-glycerol 3-phosphate [cytosol]

3. 2-Acyl-sn-glycero-3-phosphatidate (n-C14:0) transporter via facilitated diffusion (periplasm) (2AGPA140tipp)
   2-tetradecanoyl-sn-glycerol 3-phosphate [periplasm] -> 2-tetradecanoyl-sn-glycerol 3-phosphate [cytosol]

4. 2-Acyl-sn-glycero-3-phosphatidate (n-C16:1) transporter via facilitated diffusion (periplasm) (2AGPA161tipp)
   2-hexadec-9-enoyl-sn-glycerol 3-phosphate [periplasm] -> 2-hexadec-9-enoyl-sn-glycerol 3-phosphate [cytosol]

5. 2-Acyl-sn-glycero-3-phosphatidate (n-C18:0) transporter via facilitated diffusion (periplasm) (2AGPA180tipp)
   2-octadecanoyl-sn-glycerol 3-phosphate [periplasm] -> 2-octadecanoyl-sn-glycerol 3-phosphate [cytosol]

6. 2-Acyl-sn-glycero-3-phosphatidate (n-C18:1) transporter via facilitated diffusion (periplasm) (2AGPA181tipp)
   2-octadec-11-enoyl-sn-glycerol 3-phosphate [periplasm] -> 2-octadec-11-enoyl-sn-glycerol 3-phosphate [cytosol]

7. 2-Acyl-sn-glycero-3-phosphoglycerol (n-C16:1) transporter via facilitated diffusion (periplasm) (2AGPG161tipp)
   2-Acyl-sn-glycero-3-phosphoglycerol (n-C16:1) [periplasm] -> 2-Acyl-sn-glycero-3-phosphoglycerol (n-C16:1) [cytosol]

8. 4 hydroxyphenylacetate transport in via proton symport periplasm (4HOXPACt2pp)
   H+ [periplasm] + 4-Hydroxyphenylacetate [periplasm] -> H+ [cytosol] + 4-Hydroxyphenylacetate [cytosol]
   Genes: WP_027356705.1 or WP_027357439.1

9. Adenine transport via proton symport (reversible) (periplasm) (ADEt2rpp)
   Adenine [periplasm] + H+ [periplasm] <-> Adenine [cytosol] + H+ [cytosol]
   Genes: WP_027356417.1

10. D-alanyl-D-alanine (DalaDala) transport via ABC system (periplasm) (ALAALAabcpp)
   ATP [cytosol] + H2O [cytosol] + D-Alanyl-D-alanine [periplasm] -> ADP [cytosol] + D-Alanyl-D-alanine [cytosol] + H+ [cytosol] + Phosphate [cytosol]

11. Arsenite transporter via sodium antiport (periplasm) (ASO3t4pp)
   Arsenite [cytosol] + Sodium [periplasm] -> Sodium [cytosol] + Arsenite [periplasm]
   Genes: WP_027355806.1

12. Citrate transport via succinate antiport (periplasm) (CITt7pp)
   Succinate [cytosol] + Citrate [periplasm] -> Citrate [cytosol] + Succinate [periplasm]
   Genes: WP_084327052.1

13. L-carnitine outward transport (H+ antiport) (CRNt2rpp)
   L-Carnitine [periplasm] + H+ [periplasm] <-> L-Carnitine [cytosol] + H+ [cytosol]

14. Carnitine/butyrobetaine antiporter (periplasm) (CRNt7pp)
   Gamma-butyrobetaine [cytosol] + L-Carnitine [periplasm] -> L-Carnitine [cytosol] + Gamma-butyrobetaine [periplasm]

15. D-alanine transport in via proton symport (periplasm) (DALAt2pp)
   D-Alanine [periplasm] + H+ [periplasm] -> D-Alanine [cytosol] + H+ [cytosol]

16. M-diaminopimelic acid ABC transport (periplasm) (DAPabcpp)
   ATP [cytosol] + H2O [cytosol] + Meso-2,6-Diaminoheptanedioate [periplasm] -> Meso-2,6-Diaminoheptanedioate [cytosol] + ADP [cytosol] + H+ [cytosol] + Phosphate [cytosol]

17. D-lactate transport via proton symport (periplasm) (D_LACt2pp)
   H+ [periplasm] + D-Lactate [periplasm] <-> H+ [cytosol] + D-Lactate [cytosol]
   Genes: WP_027355419.1

18. Iron (II) transport via ABC system (GTP) (periplasm) (FE2Gabcpp)
   GTP [cytosol] + H2O [cytosol] + Fe2+ [periplasm] -> Fe2+ [cytosol] + GDP [cytosol] + H+ [cytosol] + Phosphate [cytosol]
   Genes: WP_027356341.1

19. Iron (III) transport via ABC system (GTP) (periplasm) (FE3Gabcpp)
   GTP [cytosol] + H2O [cytosol] + Fe3+ [periplasm] -> Fe3+ [cytosol] + GDP [cytosol] + H+ [cytosol] + Phosphate [cytosol]
   Genes: WP_027356341.1

20. Enterochelin transport (secretion) (FEENTERtpp)
   Enterochelin [cytosol] + H+ [periplasm] -> H+ [cytosol] + Enterochelin [periplasm]
   Genes: WP_027355714.1

21. Formate transport via diffusion (cytoplasm to periplasm) (FORtppi)
   Formate [cytosol] -> Formate [periplasm]

22. Oxalate:Formate antiporter (periplasm) (OXFOt4pp)
   Formate [cytosol] + Oxalate [periplasm] <-> Oxalate [cytosol] + Formate [periplasm]
   Genes: WP_027356394.1

23. D-glucuronate transport via proton symport, reversible (periplasm) (GLCURt2rpp)
   D-Glucuronate [periplasm] + H+ [periplasm] <-> D-Glucuronate [cytosol] + H+ [cytosol]
   Genes: WP_084327174.1

24. Glycolate transport via proton symport, reversible (periplasm) (GLYCLTt2rpp)
   Glycolate [periplasm] + H+ [periplasm] <-> Glycolate [cytosol] + H+ [cytosol]
   Genes: WP_027355419.1

25. H2O transport via diffusion (periplasm) (H2Otpp)
   H2O [periplasm] <-> H2O [cytosol]
   Genes: none (spontaneous)

26. Hexanoate transport via proton symport, reversible (periplasm) (HEXt2rpp)
   H+ [periplasm] + Hexanoate (n-C6:0) [periplasm] <-> H+ [cytosol] + Hexanoate (n-C6:0) [cytosol]

27. L-lactate reversible transport via proton symport (periplasm) (L_LACt2rpp)
   H+ [periplasm] + L-Lactate [periplasm] <-> H+ [cytosol] + L-Lactate [cytosol]
   Genes: WP_027355419.1

28. L-lysine transport via ABC system (periplasm) (LYSabcpp), EC 3.6.3.21
   ATP [cytosol] + H2O [cytosol] + L-Lysine [periplasm] -> ADP [cytosol] + H+ [cytosol] + L-Lysine [cytosol] + Phosphate [cytosol]
   Genes: WP_027355895.1 and WP_051617989.1

29. Melibiose transport in via antiport (periplasm) (MELIBt3ipp)
   Melibiose [cytosol] + H+ [periplasm] -> H+ [cytosol] + Melibiose [periplasm]

30. Nitrogen exchange, diffusion (periplasm) (N2trpp)
   Nitrogen [periplasm] <-> Nitrogen [cytosol]

31. Phosphatidate transport via ABC system (n-C12:0, periplasm) (PA120abcpp)
   ATP [cytosol] + H2O [cytosol] + 1,2-didodecanoyl-sn-glycerol 3-phosphate [cytosol] -> ADP [cytosol] + H+ [cytosol] + Phosphate [cytosol] + 1,2-didodecanoyl-sn-glycerol 3-phosphate [periplasm]

32. Phosphatidate transport via ABC system (n-C14:0, periplasm) (PA140abcpp)
   ATP [cytosol] + H2O [cytosol] + 1,2-ditetradecanoyl-sn-glycerol 3-phosphate [cytosol] -> ADP [cytosol] + H+ [cytosol] + Phosphate [cytosol] + 1,2-ditetradecanoyl-sn-glycerol 3-phosphate [periplasm]

33. Phosphatidate transport via ABC system (n-C14:1, periplasm) (PA141abcpp)
   ATP [cytosol] + H2O [cytosol] + 1,2-ditetradec-7-enoyl-sn-glycerol 3-phosphate [cytosol] -> ADP [cytosol] + H+ [cytosol] + Phosphate [cytosol] + 1,2-ditetradec-7-enoyl-sn-glycerol 3-phosphate [periplasm]

34. Phosphatidate transport via ABC system (n-C16:0, periplasm) (PA160abcpp)
   ATP [cytosol] + H2O [cytosol] + 1,2-dihexadecanoyl-sn-glycerol 3-phosphate [cytosol] -> ADP [cytosol] + H+ [cytosol] + Phosphate [cytosol] + 1,2-dihexadecanoyl-sn-glycerol 3-phosphate [periplasm]

35. Phosphatidate transport via ABC system (n-C16:1, periplasm) (PA161abcpp)
   ATP [cytosol] + H2O [cytosol] + 1,2-dihexadec-9-enoyl-sn-glycerol 3-phosphate [cytosol] -> ADP [cytosol] + H+ [cytosol] + Phosphate [cytosol] + 1,2-dihexadec-9-enoyl-sn-glycerol 3-phosphate [periplasm]

36. Phosphatidate transport via ABC system (n-C18:0, periplasm) (PA180abcpp)
   ATP [cytosol] + H2O [cytosol] + 1,2-dioctadecanoyl-sn-glycerol 3-phosphate [cytosol] -> ADP [cytosol] + H+ [cytosol] + Phosphate [cytosol] + 1,2-dioctadecanoyl-sn-glycerol 3-phosphate [periplasm]

37. Phosphatidate transport via ABC system (n-C18:1, periplasm) (PA181abcpp)
   ATP [cytosol] + H2O [cytosol] + 1,2-dioctadec-11-enoyl-sn-glycerol 3-phosphate [cytosol] -> ADP [cytosol] + H+ [cytosol] + Phosphate [cytosol] + 1,2-dioctadec-11-enoyl-sn-glycerol 3-phosphate [periplasm]

38. Phosphatidylglycerol transport via ABC system (n-C12:0, periplasm) (PG120abcpp)
   ATP [cytosol] + H2O [cytosol] + Phosphatidylglycerol (didodecanoyl, n-C12:0) [cytosol] -> ADP [cytosol] + H+ [cytosol] + Phosphate [cytosol] + Phosphatidylglycerol (didodecanoyl, n-C12:0) [periplasm]

39. Phosphatidylglycerol transport via ABC system (n-C14:0, periplasm) (PG140abcpp)
   ATP [cytosol] + H2O [cytosol] + Phosphatidylglycerol (ditetradecanoyl, n-C14:0) [cytosol] -> ADP [cytosol] + H+ [cytosol] + Phosphate [cytosol] + Phosphatidylglycerol (ditetradecanoyl, n-C14:0) [periplasm]

40. Phosphatidylglycerol transport via ABC system (n-C16:0, periplasm) (PG160abcpp)
   ATP [cytosol] + H2O [cytosol] + Phosphatidylglycerol (dihexadecanoyl, n-C16:0) [cytosol] -> ADP [cytosol] + H+ [cytosol] + Phosphate [cytosol] + Phosphatidylglycerol (dihexadecanoyl, n-C16:0) [periplasm]

41. Phosphatidylglycerol transport via ABC system (n-C16:1, periplasm) (PG161abcpp)
   ATP [cytosol] + H2O [cytosol] + Phosphatidylglycerol (dihexadec-9-enoyl, n-C16:1) [cytosol] -> ADP [cytosol] + H+ [cytosol] + Phosphate [cytosol] + Phosphatidylglycerol (dihexadec-9-enoyl, n-C16:1) [periplasm]

42. Phosphatidylglycerol transport via ABC system (n-C18:0, periplasm) (PG180abcpp)
   ATP [cytosol] + H2O [cytosol] + Phosphatidylglycerol (dioctadecanoyl, n-C18:0) [cytosol] -> ADP [cytosol] + H+ [cytosol] + Phosphate [cytosol] + Phosphatidylglycerol (dioctadecanoyl, n-C18:0) [periplasm]

43. Phosphatidylglycerol transport via ABC system (n-C18:1, periplasm) (PG181abcpp)
   ATP [cytosol] + H2O [cytosol] + Phosphatidylglycerol (dioctadec-11-enoyl, n-C18:1) [cytosol] -> ADP [cytosol] + H+ [cytosol] + Phosphate [cytosol] + Phosphatidylglycerol (dioctadec-11-enoyl, n-C18:1) [periplasm]

44. Inorganic diphosphatase (one proton translocation) (periplasm) (PPA_1pp), EC 3.6.1.1
   H2O [cytosol] + Diphosphate [cytosol] -> 2 Phosphate [cytosol] + H+ [periplasm]
   Genes: WP_027356754.1

45. Arsenate reversible transport via symport (periplasm) (ASO4rt2rpp)
   H+ [periplasm] + Arsenate [periplasm] <-> Arsenate [cytosol] + H+ [cytosol]
   Genes: WP_027357360.1

46. Arsenate transporter via sodium antiport (periplasm) (ASO4t4pp)
   Arsenate [cytosol] + Sodium [periplasm] -> Sodium [cytosol] + Arsenate [periplasm]
   Genes: WP_027355806.1

47. Indole transport via proton symport, irreversible (periplasm) (INDOLEt2pp)
   H+ [cytosol] + Indole [cytosol] -> H+ [periplasm] + Indole [periplasm]
   Genes: WP_084327062.1

48. Indole transport via proton symport, reversible (periplasm) (INDOLEt2rpp)
   H+ [periplasm] + Indole [periplasm] <-> H+ [cytosol] + Indole [cytosol]

Genes: WP_027356705.1, WP_027357439.1, WP_027356417.1, WP_027355806.1, WP_027357360.1, WP_084327052.1, WP_027355419.1, WP_027356341.1, WP_027355714.1, WP_084327174.1, WP_084327062.1, WP_027355895.1, WP_051617989.1, WP_027356394.1, WP_027356754.1